Organism: Mycobacterium europaeum. Proteins placed by automatic annotation (unreviewed entries).

Member: pyridoxal 5'-phosphate synthase (glutamine hydrolyzing) (EC 4.3.3.6). Genes: snzP (BN000_05496, A0A0U1DSL1)
  aldehydo-D-ribose 5-phosphate + D-glyceraldehyde 3-phosphate + L-glutamine = pyridoxal 5'-phosphate + L-glutamate + phosphate + 3 H2O + H(+) [RHEA:31507]
Member: pyridoxal 5'-phosphate synthase (glutamine hydrolyzing) (EC 4.3.3.6); glutaminase (EC 3.5.1.2). Genes: pdxT (BN000_05498, A0A0U1DSS0)
  aldehydo-D-ribose 5-phosphate + D-glyceraldehyde 3-phosphate + L-glutamine = pyridoxal 5'-phosphate + L-glutamate + phosphate + 3 H2O + H(+) [RHEA:31507]
  L-glutamine + H2O = L-glutamate + NH4(+) [RHEA:15889]

Pathway: pyridoxal 5'-phosphate biosynthesis (cofactor biosynthesis) in Mycobacterium europaeum.
